MapMan bin: Amino acid metabolism > biosynthesis > shikimate family > tryptophan > tryptophan synthase heterodimer
Species: Aquilegia oxysepala
Database: MapMan bin assignment (PLAZA 5.0)
Identifier: 4.1.5.3.5
Parent bin: Amino acid metabolism > biosynthesis > shikimate family > tryptophan
Child terms with annotated genes: Amino acid metabolism > biosynthesis > shikimate family > tryptophan > tryptophan synthase heterodimer > subunit alpha (5); Amino acid metabolism > biosynthesis > shikimate family > tryptophan > tryptophan synthase heterodimer > subunit beta (2)

Amino acid metabolism > biosynthesis > shikimate family > tryptophan > tryptophan synthase heterodimer > subunit alpha (5):
Aqoxy144s010, Aqoxy2G03505, Aqoxy2G03508, Aqoxy2G03509, Aqoxy5G00369

Amino acid metabolism > biosynthesis > shikimate family > tryptophan > tryptophan synthase heterodimer > subunit beta (2):
Aqoxy1G03310, Aqoxy444s001
